Organism: Secale cereale
Source: MapMan bin assignment (PLAZA 5.0)

Genes assigned to this bin (2):
- GWHGASIY009567
- GWHGASIY009593

MapMan bin: Cytoskeleton organisation > microtubular network > microtubule Tubulin heterodimer formation > gamma-Tubulin Ring Complex (gamma-TuRC) > component GCP2
Identifier: 20.1.2.1.2
Parent bin: Cytoskeleton organisation > microtubular network > microtubule Tubulin heterodimer formation > gamma-Tubulin Ring Complex (gamma-TuRC)
